Achn118321 targets (part 3 of 3)
Actinidia chinensis, PlantRegMap

Method: promoter scan with the factor's binding motif, no further support

Genes with the motif in their promoter, continued:
Achn267571, Achn267591, Achn267641, Achn267711, Achn267751, Achn267841, Achn267981, Achn268001, Achn268051, Achn268161, Achn268361, Achn268371, Achn268441, Achn268491, Achn268551, Achn268611, Achn268681, Achn268721, Achn268761, Achn268831, Achn268891, Achn268931, Achn269131, Achn269141, Achn269191,
Achn269211, Achn269261, Achn269371, Achn269391, Achn269401, Achn269421, Achn269441, Achn269561, Achn269571, Achn269591, Achn269631, Achn269661, Achn269671, Achn269931, Achn270071, Achn270081, Achn270131, Achn270211, Achn270381, Achn270401, Achn270551, Achn270691, Achn270701, Achn270721, Achn270881,
Achn270891, Achn270961, Achn271201, Achn271271, Achn271291, Achn271311, Achn271371, Achn271381, Achn271471, Achn271481, Achn271581, Achn271651, Achn271661, Achn271831, Achn271891, Achn271911, Achn272051, Achn272241, Achn272291, Achn272321, Achn272561, Achn272701, Achn272721, Achn272831, Achn272941,
Achn273021, Achn273091, Achn273191, Achn273281, Achn273441, Achn273671, Achn273681, Achn273831, Achn273951, Achn273961, Achn274111, Achn274121, Achn274161, Achn274191, Achn274381, Achn274471, Achn274581, Achn274651, Achn274681, Achn274691, Achn274841, Achn274881, Achn275071, Achn275091, Achn275121,
Achn275261, Achn275331, Achn275361, Achn275441, Achn275461, Achn275501, Achn275611, Achn275661, Achn275701, Achn275831, Achn275961, Achn276021, Achn276071, Achn276191, Achn276261, Achn276361, Achn276441, Achn276461, Achn276471, Achn276531, Achn276551, Achn276661, Achn276741, Achn276841, Achn277131,
Achn277161, Achn277181, Achn277391, Achn277401, Achn277411, Achn277441, Achn277461, Achn277531, Achn277691, Achn277701, Achn277731, Achn277741, Achn278051, Achn278071, Achn278101, Achn278131, Achn278141, Achn278571, Achn278771, Achn278901, Achn278961, Achn278971, Achn279091, Achn279131, Achn279211,
Achn279221, Achn279251, Achn279371, Achn279381, Achn279431, Achn279491, Achn279511, Achn279551, Achn279601, Achn279671, Achn279681, Achn279801, Achn279831, Achn279871, Achn279991, Achn280061, Achn280171, Achn280261, Achn280291, Achn280371, Achn280391, Achn280401, Achn280441, Achn280991, Achn281411,
Achn281431, Achn281441, Achn281461, Achn281511, Achn281551, Achn281991, Achn282031, Achn282061, Achn282071, Achn282151, Achn282211, Achn282411, Achn282601, Achn282731, Achn282771, Achn282841, Achn282851, Achn282941, Achn282951, Achn283191, Achn283221, Achn283231, Achn283241, Achn283261, Achn283291,
Achn283321, Achn283341, Achn283371, Achn283401, Achn283441, Achn283471, Achn283481, Achn283501, Achn283521, Achn283611, Achn283641, Achn283721, Achn283791, Achn283881, Achn283961, Achn284081, Achn284091, Achn284111, Achn284131, Achn284261, Achn284381, Achn284421, Achn284481, Achn284511, Achn284681,
Achn284691, Achn284871, Achn284941, Achn285001, Achn285171, Achn285371, Achn285401, Achn285531, Achn285641, Achn285701, Achn285761, Achn285801, Achn285871, Achn286061, Achn286121, Achn286331, Achn286491, Achn286541, Achn286591, Achn286611, Achn286661, Achn286681, Achn286741, Achn286841, Achn286981,
Achn287041, Achn287091, Achn287101, Achn287141, Achn287151, Achn287261, Achn287301, Achn287331, Achn287441, Achn287461, Achn287591, Achn287761, Achn287811, Achn287911, Achn287941, Achn287971, Achn288111, Achn288121, Achn288471, Achn288501, Achn288591, Achn288681, Achn288721, Achn288731, Achn288741,
Achn288761, Achn288791, Achn288871, Achn289041, Achn289131, Achn289251, Achn289451, Achn289631, Achn289671, Achn289711, Achn289741, Achn289791, Achn289831, Achn289861, Achn290061, Achn290141, Achn290251, Achn290261, Achn290321, Achn290341, Achn290391, Achn290421, Achn290461, Achn290511, Achn290521,
Achn290531, Achn290581, Achn290621, Achn290631, Achn290791, Achn290811, Achn290821, Achn290951, Achn291201, Achn291231, Achn291401, Achn291411, Achn291501, Achn291591, Achn291601, Achn291631, Achn291651, Achn291691, Achn291711, Achn291731, Achn291821, Achn291831, Achn291841, Achn291911, Achn292041,
Achn292101, Achn292131, Achn292151, Achn292161, Achn292361, Achn292461, Achn292561, Achn292581, Achn292631, Achn292911, Achn292921, Achn293061, Achn293131, Achn293151, Achn293261, Achn293381, Achn293411, Achn293501, Achn293531, Achn293651, Achn293661, Achn293681, Achn293751, Achn293781, Achn293881,
Achn293921, Achn294091, Achn294171, Achn294281, Achn294301, Achn294311, Achn294331, Achn294451, Achn294521, Achn294561, Achn294601, Achn294681, Achn294691, Achn294731, Achn295011, Achn295061, Achn295071, Achn295291, Achn295311, Achn295361, Achn295681, Achn295861, Achn295981, Achn296211, Achn296301,
Achn296451, Achn296581, Achn296641, Achn296701, Achn296771, Achn296801, Achn296891, Achn296911, Achn296971, Achn296991, Achn297041, Achn297081, Achn297121, Achn297151, Achn297491, Achn297541, Achn297861, Achn297881, Achn297901, Achn297931, Achn297941, Achn298271, Achn298301, Achn298421, Achn298621,
Achn298651, Achn298661, Achn298711, Achn298721, Achn298731, Achn298761, Achn298811, Achn298821, Achn298901, Achn298911, Achn298931, Achn299001, Achn299011, Achn299021, Achn299031, Achn299071, Achn299131, Achn299151, Achn299181, Achn299211, Achn299221, Achn299281, Achn299391, Achn299401, Achn299411,
Achn299431, Achn299481, Achn299531, Achn299541, Achn299621, Achn299671, Achn299681, Achn299721, Achn299801, Achn299821, Achn299881, Achn299901, Achn299911, Achn299961, Achn300091, Achn300101, Achn300221, Achn300231, Achn300301, Achn300311, Achn300391, Achn300421, Achn300551, Achn300711, Achn300821,
Achn301061, Achn301171, Achn301231, Achn301271, Achn301401, Achn301621, Achn301821, Achn301841, Achn301861, Achn302011, Achn302081, Achn302111, Achn302131, Achn302231, Achn302341, Achn302441, Achn302451, Achn302521, Achn302561, Achn302641, Achn302681, Achn302701, Achn302801, Achn302851, Achn302871,
Achn303041, Achn303161, Achn303191, Achn303221, Achn303331, Achn303471, Achn303511, Achn303551, Achn303621, Achn303711, Achn303721, Achn303741, Achn303871, Achn303981, Achn304211, Achn304281, Achn304291, Achn304361, Achn304391, Achn304451, Achn304571, Achn304701, Achn304871, Achn304881, Achn304961,
Achn304971, Achn305011, Achn305021, Achn305061, Achn305111, Achn305151, Achn305161, Achn305241, Achn305291, Achn305341, Achn305431, Achn305531, Achn305661, Achn305701, Achn305721, Achn305831, Achn305851, Achn305881, Achn305941, Achn306061, Achn306271, Achn306291, Achn306751, Achn306761, Achn306961,
Achn306991, Achn307011, Achn307061, Achn307121, Achn307141, Achn307151, Achn307161, Achn307171, Achn307211, Achn307311, Achn307321, Achn307351, Achn307631, Achn307841, Achn307891, Achn307981, Achn308021, Achn308031, Achn308041, Achn308181, Achn308321, Achn308381, Achn308451, Achn308741, Achn308791,
Achn308851, Achn308881, Achn308951, Achn309001, Achn309051, Achn309191, Achn309261, Achn309291, Achn309311, Achn309411, Achn309481, Achn309551, Achn309571, Achn309681, Achn309721, Achn309771, Achn309781, Achn309821, Achn309941, Achn309961, Achn310031, Achn310141, Achn310301, Achn310361, Achn310471,
Achn310621, Achn310671, Achn310701, Achn310741, Achn310851, Achn310901, Achn310951, Achn310971, Achn311051, Achn311071, Achn311081, Achn311291, Achn311381, Achn311491, Achn311591, Achn311851, Achn311861, Achn311891, Achn311991, Achn312031, Achn312121, Achn312151, Achn312211, Achn312301, Achn312461,
Achn312581, Achn312611, Achn312851, Achn313011, Achn313041, Achn313051, Achn313131, Achn313171, Achn313181, Achn313191, Achn313201, Achn313221, Achn313261, Achn313271, Achn313321, Achn313331, Achn313341, Achn313391, Achn313451, Achn313511, Achn313581, Achn313601, Achn313691, Achn313861, Achn314001,
Achn314011, Achn314071, Achn314121, Achn314151, Achn314161, Achn314381, Achn314401, Achn314491, Achn314501, Achn314511, Achn314571, Achn314591, Achn314611, Achn314741, Achn314751, Achn314881, Achn314891, Achn315001, Achn315011, Achn315071, Achn315101, Achn315131, Achn315341, Achn315491, Achn315501,
Achn315511, Achn315521, Achn315681, Achn315691, Achn315791, Achn315971, Achn316121, Achn316181, Achn316231, Achn316331, Achn316361, Achn316371, Achn316501, Achn316641, Achn316871, Achn316971, Achn316981, Achn316991, Achn317001, Achn317161, Achn317181, Achn317281, Achn317341, Achn317351, Achn317371,
Achn317421, Achn317431, Achn317481, Achn317521, Achn317551, Achn317561, Achn317571, Achn317651, Achn317701, Achn317821, Achn317951, Achn318021, Achn318081, Achn318181, Achn318251, Achn318261, Achn318331, Achn318381, Achn318451, Achn318511, Achn318601, Achn318671, Achn318761, Achn318781, Achn318801,
Achn318971, Achn319041, Achn319181, Achn319191, Achn319291, Achn319381, Achn319391, Achn319411, Achn319451, Achn319531, Achn319541, Achn319581, Achn319641, Achn319671, Achn319761, Achn319871, Achn320171, Achn320391, Achn320401, Achn320571, Achn320611, Achn320631, Achn320831, Achn320881, Achn320901,
Achn321151, Achn321221, Achn321231, Achn321441, Achn321451, Achn321551, Achn321661, Achn321671, Achn321771, Achn321861, Achn321911, Achn322201, Achn322301, Achn322341, Achn322361, Achn322441, Achn322481, Achn322731, Achn322971, Achn322991, Achn323031, Achn323221, Achn323241, Achn323281, Achn323421,
Achn323531, Achn323541, Achn323641, Achn323681, Achn323731, Achn323781, Achn323891, Achn324221, Achn324351, Achn324481, Achn324551, Achn324631, Achn324751, Achn324821, Achn325031, Achn325091, Achn325211, Achn325241, Achn325281, Achn325311, Achn325341, Achn325801, Achn325851, Achn326191, Achn326201,
Achn326211, Achn326251, Achn326371, Achn326851, Achn326951, Achn326961, Achn326991, Achn327011, Achn327061, Achn327101, Achn327111, Achn327141, Achn327241, Achn327251, Achn327371, Achn327491, Achn327511, Achn327601, Achn327611, Achn327741, Achn327821, Achn327831, Achn327881, Achn327971, Achn327981,
Achn328081, Achn328091, Achn328151, Achn328171, Achn328481, Achn328491, Achn328531, Achn328791, Achn328881, Achn328961, Achn328981, Achn329001, Achn329041, Achn329241, Achn329301, Achn329321, Achn329361, Achn329411, Achn329421, Achn329471, Achn329491, Achn329511, Achn329531, Achn329621, Achn329651,
Achn329711, Achn329731, Achn329801, Achn329811, Achn329881, Achn330111, Achn330201, Achn330231, Achn330411, Achn330471, Achn330501, Achn330531, Achn330551, Achn330601, Achn330651, Achn330721, Achn330771, Achn330791, Achn330811, Achn330831, Achn330891, Achn330911, Achn330931, Achn331011, Achn331031,
Achn331041, Achn331071, Achn331091, Achn331231, Achn331311, Achn331341, Achn331431, Achn331451, Achn331561, Achn331611, Achn331771, Achn331781, Achn331801, Achn331941, Achn331951, Achn331961, Achn332031, Achn332041, Achn332061, Achn332151, Achn332271, Achn332291, Achn332391, Achn332401, Achn332441,
Achn332451, Achn332581, Achn332661, Achn332721, Achn332751, Achn332921, Achn332941, Achn332971, Achn333131, Achn333221, Achn333311, Achn333411, Achn333481, Achn333491, Achn333501, Achn333641, Achn333751, Achn333931, Achn333941, Achn333971, Achn334051, Achn334141, Achn334151, Achn334251, Achn334351,
Achn334511, Achn334631, Achn334651, Achn334671, Achn334771, Achn334801, Achn334971, Achn334981, Achn334991, Achn335071, Achn335091, Achn335111, Achn335221, Achn335271, Achn335301, Achn335311, Achn335461, Achn335541, Achn335551, Achn335601, Achn335641, Achn335781, Achn335841, Achn335991, Achn336001,
Achn336071, Achn336091, Achn336131, Achn336181, Achn336191, Achn336201, Achn336211, Achn336271, Achn336281, Achn336361, Achn336391, Achn336551, Achn336571, Achn336581, Achn336641, Achn336671, Achn336721, Achn336791, Achn336801, Achn336911, Achn336921, Achn336951, Achn336971, Achn337001, Achn337091,
Achn337171, Achn337191, Achn337211, Achn337381, Achn337421, Achn337471, Achn337481, Achn337581, Achn337711, Achn337721, Achn337751, Achn337771, Achn337781, Achn337801, Achn337861, Achn337901, Achn337991, Achn338011, Achn338151, Achn338351, Achn338491, Achn338511, Achn338601, Achn338611, Achn338641,
Achn338691, Achn338731, Achn338781, Achn338881, Achn338931, Achn338991, Achn339051, Achn339151, Achn339261, Achn339401, Achn339431, Achn339441, Achn339451, Achn339471, Achn339501, Achn339541, Achn339551, Achn339561, Achn339671, Achn339731, Achn339801, Achn339831, Achn340001, Achn340101, Achn340161,
Achn340201, Achn340211, Achn340291, Achn340371, Achn340491, Achn340661, Achn340681, Achn340811, Achn340871, Achn340961, Achn341101, Achn341191, Achn341251, Achn341301, Achn341361, Achn341371, Achn341451, Achn341471, Achn341541, Achn341571, Achn341751, Achn341841, Achn341871, Achn341951, Achn342021,
Achn342101, Achn342131, Achn342191, Achn342321, Achn342371, Achn342381, Achn342451, Achn342481, Achn342651, Achn342771, Achn342971, Achn342981, Achn343031, Achn343061, Achn343071, Achn343121, Achn343131, Achn343141, Achn343321, Achn343371, Achn343651, Achn343701, Achn343711, Achn343721, Achn343781,
Achn343811, Achn343921, Achn343931, Achn343961, Achn344031, Achn344101, Achn344171, Achn344181, Achn344201, Achn344221, Achn344231, Achn344361, Achn344371, Achn344511, Achn344561, Achn344581, Achn344671, Achn344711, Achn344721, Achn344731, Achn344781, Achn344801, Achn344871, Achn344901, Achn344931,
Achn345001, Achn345021, Achn345041, Achn345091, Achn345181, Achn345381, Achn345431, Achn345461, Achn345491, Achn345711, Achn345751, Achn345761, Achn345831, Achn345841, Achn345961, Achn345991, Achn346001, Achn346051, Achn346111, Achn346141, Achn346181, Achn346221, Achn346261, Achn346321, Achn346351,
Achn346361, Achn346431, Achn346591, Achn346651, Achn346761, Achn346771, Achn346801, Achn346861, Achn346891, Achn346991, Achn347061, Achn347071, Achn347081, Achn347151, Achn347161, Achn347201, Achn347401, Achn347471, Achn347541, Achn347591, Achn347661, Achn347681, Achn347691, Achn347701, Achn347741,
Achn347751, Achn347801, Achn347831, Achn347891, Achn347931, Achn347991, Achn348101, Achn348111, Achn348151, Achn348161, Achn348181, Achn348201, Achn348231, Achn348251, Achn348271, Achn348331, Achn348381, Achn348431, Achn348491, Achn348561, Achn348651, Achn348661, Achn348681, Achn348691, Achn348711,
Achn348721, Achn348751, Achn348761, Achn348811, Achn348871, Achn348901, Achn348941, Achn348961, Achn349071, Achn349151, Achn349181, Achn349261, Achn349281, Achn349621, Achn349631, Achn349741, Achn349821, Achn350031, Achn350111, Achn350151, Achn350201, Achn350411, Achn350431, Achn350441, Achn350461,
Achn350531, Achn350541, Achn350591, Achn350631, Achn350651, Achn350731, Achn350841, Achn350951, Achn350991, Achn351171, Achn351191, Achn351251, Achn351321, Achn351411, Achn351431, Achn351521, Achn351541, Achn351551, Achn351561, Achn351601, Achn351611, Achn351721, Achn351931, Achn351991, Achn352021,
Achn352041, Achn352051, Achn352131, Achn352561, Achn352621, Achn352861, Achn352871, Achn352951, Achn353131, Achn353251, Achn353311, Achn353431, Achn353451, Achn353471, Achn353511, Achn353551, Achn353561, Achn353651, Achn353691, Achn353801, Achn353871, Achn353961, Achn353991, Achn354181, Achn354301,
Achn354361, Achn354391, Achn354471, Achn354531, Achn354551, Achn354571, Achn354591, Achn354691, Achn354701, Achn354831, Achn354851, Achn355031, Achn355061, Achn355141, Achn355181, Achn355191, Achn355261, Achn355311, Achn355361, Achn355381, Achn355391, Achn355401, Achn355441, Achn355471, Achn355501,
Achn355531, Achn355561, Achn355601, Achn355821, Achn355841, Achn356111, Achn356121, Achn356151, Achn356191, Achn356201, Achn356251, Achn356401, Achn356411, Achn356421, Achn356431, Achn356461, Achn356581, Achn356701, Achn356731, Achn356751, Achn356821, Achn356941, Achn356961, Achn357021, Achn357081,
Achn357171, Achn357331, Achn357571, Achn357621, Achn357681, Achn357721, Achn357741, Achn357781, Achn357801, Achn357811, Achn357851, Achn357871, Achn358091, Achn358131, Achn358161, Achn358171, Achn358341, Achn358351, Achn358501, Achn358521, Achn358591, Achn358641, Achn358721, Achn358861, Achn359101,
Achn359361, Achn359461, Achn359531, Achn359551, Achn359631, Achn359731, Achn359951, Achn360001, Achn360191, Achn360211, Achn360321, Achn360361, Achn360471, Achn360641, Achn360661, Achn360711, Achn360751, Achn360791, Achn360881, Achn361091, Achn361111, Achn361191, Achn361341, Achn361391, Achn361561,
Achn361591, Achn361661, Achn361771, Achn361811, Achn361891, Achn361961, Achn362011, Achn362081, Achn362201, Achn362251, Achn362271, Achn362291, Achn362321, Achn362371, Achn362401, Achn362581, Achn362621, Achn362631, Achn362661, Achn362711, Achn362721, Achn362751, Achn362771, Achn362861, Achn362901,
Achn362941, Achn362961, Achn362971, Achn363001, Achn363141, Achn363201, Achn363231, Achn363411, Achn363431, Achn363441, Achn363501, Achn363551, Achn363561, Achn363581, Achn363621, Achn363651, Achn363841, Achn363971, Achn364021, Achn364041, Achn364481, Achn364491, Achn364521, Achn364591, Achn364721,
Achn364781, Achn364901, Achn364911, Achn364951, Achn364981, Achn365041, Achn365081, Achn365101, Achn365111, Achn365151, Achn365161, Achn365511, Achn365561, Achn365601, Achn365621, Achn365631, Achn365731, Achn365781, Achn365811, Achn365821, Achn365831, Achn365921, Achn366081, Achn366101, Achn366121,
Achn366151, Achn366171, Achn366351, Achn366371, Achn366401, Achn366421, Achn366501, Achn366601, Achn366661, Achn366701, Achn366881, Achn366981, Achn367101, Achn367211, Achn367361, Achn367541, Achn367601, Achn367611, Achn367621, Achn367661, Achn367711, Achn367811, Achn367881, Achn367931, Achn367961,
Achn367981, Achn368091, Achn368181, Achn368191, Achn368341, Achn368641, Achn368731, Achn368751, Achn368801, Achn369101, Achn369131, Achn369161, Achn369331, Achn369351, Achn369361, Achn369421, Achn369451, Achn369491, Achn369771, Achn369781, Achn369931, Achn369991, Achn370011, Achn370181, Achn370211,
Achn370221, Achn370261, Achn370271, Achn370291, Achn370741, Achn370781, Achn370791, Achn370861, Achn370931, Achn370981, Achn371071, Achn371171, Achn371191, Achn371241, Achn371291, Achn371301, Achn371381, Achn371521, Achn371581, Achn371591, Achn371621, Achn371651, Achn371661, Achn371761, Achn371771,
Achn371841, Achn371891, Achn371941, Achn372031, Achn372291, Achn372341, Achn372351, Achn372451, Achn372501, Achn372521, Achn372701, Achn372721, Achn372731, Achn372801, Achn373001, Achn373101, Achn373161, Achn373271, Achn373491, Achn373621, Achn373661, Achn373751, Achn373781, Achn373831, Achn373851,
Achn373941, Achn373961, Achn373991, Achn374261, Achn374301, Achn374371, Achn374411, Achn374441, Achn374461, Achn374471, Achn374641, Achn374671, Achn374781, Achn374801, Achn374941, Achn375101, Achn375131, Achn375181, Achn375251, Achn375291, Achn375341, Achn375411, Achn375431, Achn375501, Achn375511,
Achn375561, Achn375621, Achn375651, Achn375721, Achn375731, Achn375751, Achn375791, Achn375801, Achn375951, Achn376031, Achn376041, Achn376061, Achn376091, Achn376181, Achn376201, Achn376301, Achn376351, Achn376401, Achn376421, Achn376471, Achn376621, Achn376731, Achn376931, Achn376941, Achn376991,
Achn377041, Achn377141, Achn377231, Achn377311, Achn377401, Achn377411, Achn377421, Achn377431, Achn377531, Achn377601, Achn377661, Achn377671, Achn377681, Achn377701, Achn377731, Achn377771, Achn377921, Achn378121, Achn378171, Achn378301, Achn378351, Achn378371, Achn378521, Achn378611, Achn378691,
Achn378721, Achn378841, Achn378851, Achn378891, Achn378971, Achn379071, Achn379271, Achn379301, Achn379341, Achn379381, Achn379391, Achn379401, Achn379461, Achn379481, Achn379491, Achn379591, Achn379631, Achn379641, Achn379681, Achn379771, Achn379781, Achn379901, Achn379941, Achn380001, Achn380061,
Achn380091, Achn380221, Achn380291, Achn380531, Achn380661, Achn380701, Achn380781, Achn380831, Achn380851, Achn380891, Achn380921, Achn381121, Achn381151, Achn381221, Achn381301, Achn381311, Achn381501, Achn381691, Achn381871, Achn381901, Achn381961, Achn382001, Achn382061, Achn382071, Achn382511,
Achn382531, Achn382861, Achn382881, Achn382961, Achn383031, Achn383131, Achn383181, Achn383301, Achn383351, Achn383441, Achn383491, Achn383501, Achn383521, Achn383581, Achn383611, Achn383661, Achn383671, Achn383751, Achn383781, Achn383951, Achn384111, Achn384171, Achn384211, Achn384351, Achn384371,
Achn384381, Achn384411, Achn384461, Achn384531, Achn384571, Achn384641, Achn384691, Achn384891, Achn384991, Achn385081, Achn385101, Achn385151, Achn385181, Achn385261, Achn385361, Achn385421, Achn385571, Achn385581, Achn385651, Achn385741, Achn385931, Achn386101, Achn386251, Achn386321, Achn386351,
Achn386421, Achn386441, Achn386541, Achn386631, Achn386661, Achn386711, Achn386771, Achn386801, Achn386811, Achn387001, Achn387151, Achn387161, Achn387201, Achn387251, Achn387291, Achn387301, Achn387311, Achn387331, Achn387341, Achn387351, Achn387361, Achn387541, Achn387681, Achn387691, Achn387711,
Achn387721, Achn387771, Achn387941, Achn387951, Achn387971, Achn388061, Achn388091, Achn388131, Achn388411, Achn388641, Achn388821, Achn388901, Achn388991, Achn389041, Achn389401, Achn389481, Achn389571, Achn389711, Achn389751, Achn389851, Achn390091, Achn390121, Achn390151, Achn390161, Achn390191,
Achn390351, Achn390361, Achn390611, Achn390671, Achn390831, Achn390861, Achn390891, Achn390931, Achn390971, Achn391121, Achn391141, Achn391171
